Myo-inositol biosynthesis in Aspergillus leporis

Class: Polyol metabolism. Proteins placed by automatic annotation (unreviewed entries).

Sub-pathway: myo-inositol from D-glucose 6-phosphate
Step 1 of 2: inositol-3-phosphate synthase (EC 5.5.1.4). Genes: BDV29DRAFT_107222 (A0A5N5WIU9)
  D-glucose 6-phosphate = 1D-myo-inositol 3-phosphate [RHEA:10716]
Step 2 of 2: inositol-phosphate phosphatase (EC 3.1.3.25). Genes: BDV29DRAFT_27425 (A0A5N5WQS0), BDV29DRAFT_180911 (A0A5N5WTF5)
  a myo-inositol phosphate + H2O = myo-inositol + phosphate [RHEA:24056]
